Organism: Rhodopirellula baltica SH 1, genome GCF_000196115.1 (Planctomycetota); 2 of 4 orthologous groups of one pathway present.

- FhaC, Two-partner (type Vb) secretion system  protein, HlyB/FhaC/ShlB/HecB family (COG2831): RB_RS06955 (WP_164921647.1, 601 aa)
- TamB, Autotransporter translocation and assembly protein TamB (COG2911): RB_RS12815 (WP_011120847.1, 1154 aa)
Not found in this genome: Hia (COG5295), EstA (COG5571)

Pathway or system: Type V secretion system.
